Organism: Actinidia chinensis
Source: MapMan bin assignment (PLAZA 5.0)

Genes assigned to this bin (2):
- Actinidia25619
- Actinidia39456

MapMan bin: Nucleotide metabolism > purines > catabolism > allantoinase
Identifier: 6.1.5.7
Parent bin: Nucleotide metabolism > purines > catabolism
